# Protein biosynthesis > mRNA quality control > Exon Junction complex (EJC) > core components

Organism: Solanum lycopersicum
Source: MapMan bin assignment (PLAZA 5.0)

Protein biosynthesis > mRNA quality control > Exon Junction complex (EJC) > core components > helicase component eIF4A3 (1):
- LOC101256152 (eukaryotic initiation factor 4A-3)

Protein biosynthesis > mRNA quality control > Exon Junction complex (EJC) > core components > component Magoh (1):
- LOC101268456 (protein mago nashi homolog)

Protein biosynthesis > mRNA quality control > Exon Junction complex (EJC) > core components > component Y14 (1):
LOC101248886

Protein biosynthesis > mRNA quality control > Exon Junction complex (EJC) > core components > component CASC3 (2):
LOC101247414 Solyc12g042990.3

Identifier: 17.3.1.1
Parent bin: Protein biosynthesis > mRNA quality control > Exon Junction complex (EJC)
Child terms with annotated genes: Protein biosynthesis > mRNA quality control > Exon Junction complex (EJC) > core components > helicase component eIF4A3 (1); Protein biosynthesis > mRNA quality control > Exon Junction complex (EJC) > core components > component Magoh (1); Protein biosynthesis > mRNA quality control > Exon Junction complex (EJC) > core components > component Y14 (1); Protein biosynthesis > mRNA quality control > Exon Junction complex (EJC) > core components > component CASC3 (2)
